One subsystem of KBase model GCF_000312705.1, a genome-scale metabolic model of Anabaena sp. 90: 7 reactions and 4 genes.
The model file names no subsystems; reactions are grouped by the subsystem or pathway that their identifiers have in BiGG, VMH, KEGG or MetaCyc, so a group may be only a fragment of its pathway.

1. 5-methyltetrahydrofolate:NADP+ oxidoreductase, EC 1.5.1.20
   NADP + 5-Methyltetrahydrofolate ⇌ NADPH + H+ + 5-10-Methylenetetrahydrofolate  (cytosol)
   Genes: ANA_RS08520

2. 5,10-methylenetetrahydrofolate:NADP+ oxidoreductase, EC 1.5.1.5
   NADP + 5-10-Methylenetetrahydrofolate ⇌ NADPH + 5-10-Methenyltetrahydrofolate  (cytosol)
   Genes: ANA_RS06010

3. 5,10-Methenyltetrahydrofolate 5-hydrolase(decyclizing), EC 3.5.4.9
   H2O + 5-10-Methenyltetrahydrofolate ⇌ H+ + 10-Formyltetrahydrofolate  (cytosol)
   Genes: ANA_RS06010

4. 5-methyltetrahydrofolate:NAD+ oxidoreductase, EC 1.5.1.20
   NAD + 5-Methyltetrahydrofolate ⇌ NADH + H+ + 5-10-Methylenetetrahydrofolate  (cytosol)
   Genes: ANA_RS08520

5. 5-Formyltetrahydrofolate cyclo-ligase (ADP-forming), EC 6.3.3.2
   ATP + 5-Formyltetrahydrofolate → ADP + Phosphate + 5-10-Methenyltetrahydrofolate  (cytosol)
   Genes: ANA_RS03995

6. 5,6,7,8-Tetrahydrofolate:NADP+ oxidoreductase, EC 1.5.1.3
   NADP + Tetrahydrofolate ⇌ NADPH + H+ + Dihydrofolate  (cytosol)
   Genes: ANA_RS07685

7. Dihydrofolate:NADP+ oxidoreductase, EC 1.5.1.3
   NADP + Dihydrofolate ⇌ NADPH + H+ + Folate  (cytosol)
   Genes: ANA_RS07685

Subsystem: One carbon pool by folate